L-alanine degradation via dehydrogenase pathway in Paenibacillus sabinae T27

Class: Amino-acid degradation. Proteins placed by automatic annotation (unreviewed entries).

Sub-pathway: NH(3) and pyruvate from L-alanine
Step 1 of 1: alanine dehydrogenase (EC 1.4.1.1). Genes: PSAB_01115 (X4Z5V8), PSAB_05745 (X4ZH63)
  L-alanine + NAD(+) + H2O = pyruvate + NH4(+) + NADH + H(+) [RHEA:18405]
